A KEGG organism pathway
Organism: Imperialibacter sp. tig00000051 (Prokaryotes > Bacteria > Bacteroidota > Imperialibacter)
Derived from the reference map by orthology, which does not show that the pathway is active here.
Only part of this genome's gene assignments is listed here.

## Reaction sequence 1
1) Glycine + Lipoylprotein <=> [Protein]-S8-aminomethyldihydrolipoyllysine + CO2 (R03425, EC 1.4.4.2). Catalysed by glycine cleavage system P protein (glycine dehydrogenase): gcvP (ACMVP2_10980).
2) [Protein]-S8-aminomethyldihydrolipoyllysine + Tetrahydrofolate <=> Dihydrolipoylprotein + 5,10-Methylenetetrahydrofolate + Ammonia (R04125, EC 2.1.2.10). Catalysed by glycine cleavage system T protein (aminomethyltransferase): gcvT (ACMVP2_04780).
3) Dihydrolipoylprotein => Lipoylprotein. Dihydrolipoylprotein + NAD+ <=> Lipoylprotein + NADH + H+ (R03815, EC 1.8.1.4). Catalysed by dihydrolipoyl dehydrogenase: ACMVP2_19335.
4) From the substrate of step 2: Glycine + Tetrahydrofolate => Ammonia + 5,10-Methylenetetrahydrofolate. Glycine + Tetrahydrofolate + NAD+ <=> 5,10-Methylenetetrahydrofolate + Ammonia + CO2 + NADH + H+ (R01221, EC 1.4.1.27). Catalysed by glycine cleavage system P protein (glycine dehydrogenase): gcvP; dihydrolipoyl dehydrogenase: ACMVP2_19335; glycine cleavage system T protein (aminomethyltransferase): gcvT; glycine cleavage system H protein: gcvH (ACMVP2_07295).

## Reaction sequence 2 (genes listed for only part of it)
1) L-Aspartate => 4-Phospho-L-aspartate. ATP + L-Aspartate <=> ADP + 4-Phospho-L-aspartate (R00480, EC 2.7.2.4). Catalysed by bifunctional aspartokinase / homoserine dehydrogenase 1: thrA (ACMVP2_09395).
2) 4-Phospho-L-aspartate => L-Aspartate 4-semialdehyde. Reaction R02291.
3) L-Aspartate 4-semialdehyde <=> L-Homoserine. L-Homoserine + NAD+ <=> L-Aspartate 4-semialdehyde + NADH + H+ (R01773, EC 1.1.1.3). Catalysed by bifunctional aspartokinase / homoserine dehydrogenase 1: thrA. Alternatively: L-Homoserine + NADP+ <=> L-Aspartate 4-semialdehyde + NADPH + H+ (R01775, EC 1.1.1.3). Catalysed by bifunctional aspartokinase / homoserine dehydrogenase 1: thrA.
4) L-Homoserine => O-Phospho-L-homoserine. ATP + L-Homoserine <=> ADP + O-Phospho-L-homoserine (R01771, EC 2.7.1.39). Catalysed by homoserine kinase: ACMVP2_09390.
5) O-Phospho-L-homoserine => L-Threonine. O-Phospho-L-homoserine + H2O <=> L-Threonine + Orthophosphate (R01466, EC 4.2.3.1). Catalysed by threonine synthase: thrC (ACMVP2_09385).

## Further reactions
- Glycine <=> L-Serine. 5,10-Methylenetetrahydrofolate + Glycine + H2O <=> Tetrahydrofolate + L-Serine (R00945, EC 2.1.2.1). Catalysed by glycine hydroxymethyltransferase: glyA (ACMVP2_10210).
- L-Serine => Pyruvate. L-Serine <=> Pyruvate + Ammonia (R00220, EC 4.3.1.19). Catalysed by threonine dehydratase: ilvA (ACMVP2_01965).
- 3-Phospho-D-glycerate <=> 3-Phosphonooxypyruvate. 3-Phospho-D-glycerate + NAD+ <=> 3-Phosphonooxypyruvate + NADH + H+ (R01513, EC 1.1.1.95). Catalysed by D-3-phosphoglycerate dehydrogenase / 2-oxoglutarate reductase: ACMVP2_02305.
- L-Threonine => 2-Oxobutanoate. L-Threonine <=> 2-Oxobutanoate + Ammonia (R00996, EC 4.3.1.19). Catalysed by threonine dehydratase: ilvA.
- L-Serine => L-Tryptophan. L-Serine + Indoleglycerol phosphate <=> L-Tryptophan + D-Glyceraldehyde 3-phosphate + H2O (R02722, EC 4.2.1.20). Catalysed by tryptophan synthase alpha chain: trpA (ACMVP2_19130).
- D-Glycerate <=> Hydroxypyruvate. D-Glycerate + NAD+ <=> Hydroxypyruvate + NADH + H+ (R01388, EC 1.1.1.29). Catalysed by glycerate dehydrogenase: ACMVP2_14980.
- D-Glycerate => 2-Phospho-D-glycerate. D-Glycerate + ATP <=> 2-Phospho-D-glycerate + ADP (R08572, EC 2.7.1.165). Catalysed by glycerate 2-kinase: ACMVP2_03055.
- 2-Phospho-D-glycerate <=> 3-Phospho-D-glycerate (R01518, EC 5.4.2.12). Catalysed by 2,3-bisphosphoglycerate-independent phosphoglycerate mutase: gpmI (ACMVP2_12305).

Name of this pathway: Glycine, serine and threonine metabolism - Imperialibacter sp. tig00000051
KEGG pathway imp00260
Class: Metabolism > Amino acid metabolism

## Modules complete in this genome
- Glycine cleavage system (M00621)
